MapMan bin: Photosynthesis > photophosphorylation > photosystem II > photosynthetic acclimation > thylakoid grana stacking > regulatory factor (RIQ)
Species: Panicum hallii
Database: MapMan bin assignment (PLAZA 5.0)
Identifier: 1.1.1.5.4.1
Parent bin: Photosynthesis > photophosphorylation > photosystem II > photosynthetic acclimation > thylakoid grana stacking

Genes assigned to this bin (2):
- Pahal.5G266600
- Pahal.3G472400
